# RNA biosynthesis > RNA polymerase II-dependent transcription > RNA polymerase-II assembly and nuclear import > nuclear import factor (RIMA)

Organism: Asparagus officinalis
Source: MapMan bin assignment (PLAZA 5.0)

Genes assigned to this bin (1):
- evm.TU.AsparagusV1_07.1150.V1.1

Identifier: 15.3.1.2
Parent bin: RNA biosynthesis > RNA polymerase II-dependent transcription > RNA polymerase-II assembly and nuclear import
